Exchange and demand reactions in Cellulomonas fimi ATCC 484
Subsystem of EMBL GEMs Cellulomonas fimi ATCC 484, a genome-scale metabolic model of Cellulomonas fimi ATCC 484. It holds 142 reactions.

Boundary reactions, extracellular space, both ways: (S)-Propane-1,2-diol; D-Glucose; H2O; H+; 2-Phosphoglycolate; L-Leucine; 3 Hydroxyphenylacetic acid; L-alanine-D-glutamate-meso-2,6-diaminoheptanedioate; Chloride; L-alanine-D-glutamate-meso-2,6-diaminoheptanedioate-D-alanine; Dextrin; Starch; L-Arabinose; L Arabinitol; 4-Aminobutanoate; Acetoacetate; Acetaldehyde; N-Acetyl-D-glucosamine; Acetate; Choline; Phosphate; Ammonium; D-Alanyl-D-alanine; L-Asparagine; L-Cysteine; D-Alanine; L-Serine; L-Arginine; AMP; Cys-Gly; Maltose; N-Acetyl-D-glucosamine(anhydrous)N-Acetylmuramic acid; D Arabinose; Fe3+; L-Lysine; Ornithine; L-Aspartate; Potassium; L-Proline; Cellobiose; Methanol; Butanesulfonate; Butyrate (n-C4:0); Benzoate; Calcium; Cellulose (n=4 repeating units); Citrate; Magnesium; Mn2+; Co2+; Zinc; Succinate; Formate; CO2; Cu2+; O2; L-Glutamate; Diacetyl; Decanoate (n-C10:0); Celluose (n=500 repeating units, beta-1,4 glc); D-Galacturonate; Ethanolamine; Ethanesulfonate; Ethanol; H2; Fe2+; Folate; D-Fructose; Fumarate; D-Galactarate; D-Glucosamine; D-Glucarate; D-Glucuronate; Beta-1,3/1,4-glucan (Barley, n=1500, Glc beta1->3,4 Glc); Beta-1,3/1,4-glucan (Barley, n=6, Glc beta1->3,4 Glc); Beta-1,3/1,4-glucan (Barley, n=4, Glc beta1->3,4 Glc); Glycerol 3-phosphate; Glycine betaine; Glycerol; Guanine; Hydrogen sulfide; Protoheme; 4-Hydroxyphenylacetate; Hypoxanthine; Taurine; L-Isoleucine; Myo-Inositol; Isethionic acid; Alpha L Arabinan; Lactose; L-Lactate; Laminaribiose; Laminarin (n=30 repeat units, beta -1,3 glc); Maltoheptaose; Mannotetraose; Two linked disacharide pentapeptide murein units (uncrosslinked, middle of chain); Two disacharide linked murein units, pentapeptide crosslinked tetrapeptide (A2pm->D-ala) (middle of chain); Two disacharide linked murein units, pentapeptide corsslinked tripeptide (A2pm->A2pm) (middle of chain); Three linked disacharide pentapeptide murein units (uncrosslinked, middle of chain); Three disacharide linked murein units (pentapeptide crosslinked tetrapeptide (A2pm->D-ala) tetrapeptide corsslinked tetrapeptide (A2pm->D-ala)) (middle of chain); Melibiose; L-Methionine; Undecaprenyl-diphospho-N-acetylmuramoyl-(N-acetylglucosamine)-L-ala-D-glu-meso-2,6-diaminopimeloyl-D-ala-D-ala; Undecaprenyl diphosphate; Methanesulfonate; NMN; Nitrite; UMP; Nitrate; Nitric oxide; Undecaprenyl diphosphate galactose-rhamnose-mannose-abequose-acetyl; Octanoate (n-C8:0); Phenylacetic acid; (R)-Pantothenate; Propionate (n-C3:0); Phosphonate; L-Prolinylglycine; Putrescine; Pyruvate; Sulfate; L-Valine; Raffinose; D-Ribose; L-Rhamnose; Salmochelin-S4-Fe-III; Salmochelin-S4; D-Sorbitol; Sulfur; Sulfoacetate; Thiamin; Toluene; Trehalose; Uracil; Xylan (12 backbone units, 3 glcur side chain); Xylan (4 backbone units, 1 glcur side chain); Xylan (8 backbone units, 2 glcur side chain); Xylotriose; D-Xylose; Xylobiose.

Boundary reactions, cytosol, leaves the system: 5'-deoxyribose; 4-hydroxy-5-methyl-3(2H)-furanone; Siroheme.